# Glutathione metabolism - Brevibacterium sp. CS2
KEGG pathway bri00480
Organism: Brevibacterium sp. CS2 (Prokaryotes > Bacteria > Actinomycetota > Brevibacterium)
Projected from a reference pathway through KEGG orthologs, so not all of it need apply to this organism.
Class: Metabolism > Metabolism of other amino acids

Reactions:
* L-Glutamate => gamma-L-Glutamyl-L-cysteine. ATP + L-Glutamate + L-Cysteine <=> ADP + Orthophosphate + gamma-L-Glutamyl-L-cysteine (R00894, EC 6.3.2.2). Catalysed by glutamate---cysteine ligase / carboxylate-amine ligase: FDF13_05295, FDF13_07130.
* 5-Oxoproline => L-Glutamate. ATP + 5-Oxoproline + 2 H2O <=> ADP + Orthophosphate + L-Glutamate (R00251, EC 3.5.2.9). Catalysed by 5-oxoprolinase (ATP-hydrolysing) subunit A: FDF13_01640.
* Glutathione => Cys-Gly + L-Glutamate. Glutathione + H2O <=> Cys-Gly + L-Glutamate (R00494, EC 3.4.19.13). Catalysed by gamma-glutamyltranspeptidase / glutathione hydrolase: FDF13_03265, FDF13_04115.
* Cys-Gly => Glycine + L-Cysteine. Cys-Gly + H2O <=> L-Cysteine + Glycine (R00899, EC 3.4.11.1, 3.4.11.2). Catalysed by leucyl aminopeptidase: FDF13_10820; aminopeptidase N: pepN (FDF13_05930), pepN (FDF13_09560).
* Glutathione + L-Amino acid => (5-L-Glutamyl)-L-amino acid + Cys-Gly. Glutathione + L-Amino acid <=> Cys-Gly + (5-L-Glutamyl)-L-amino acid (R01262, EC 2.3.2.2). Catalysed by gamma-glutamyltranspeptidase / glutathione hydrolase: FDF13_03265, FDF13_04115.
* R-S-Glutathione => R-S-Cysteinylglycine + L-Glutamate. R-S-Glutathione + H2O <=> R-S-Cysteinylglycine + L-Glutamate (R03916, EC 2.3.2.2). Catalysed by gamma-glutamyltranspeptidase / glutathione hydrolase: FDF13_03265, FDF13_04115.
* R-S-Cysteinylglycine => S-Substituted L-cysteine + Glycine. R-S-Cysteinylglycine + H2O <=> S-Substituted L-cysteine + Glycine (R04951, EC 3.4.11.1, 3.4.11.2). Catalysed by leucyl aminopeptidase: FDF13_10820; aminopeptidase N: pepN.
* NADP+ => NADPH. Isocitrate + NADP+ <=> 2-Oxoglutarate + CO2 + NADPH + H+ (R00267, EC 1.1.1.42). Catalysed by isocitrate dehydrogenase: FDF13_08975.
* Putrescine => Spermidine. S-Adenosylmethioninamine + Putrescine <=> 5'-Methylthioadenosine + Spermidine (R01920, EC 2.5.1.16). Catalysed by spermidine synthase: FDF13_01385.
* Cadaverine => Aminopropylcadaverine. S-Adenosylmethioninamine + Cadaverine <=> 5'-Methylthioadenosine + Aminopropylcadaverine (R08359, EC 2.5.1.16). Catalysed by spermidine synthase: FDF13_01385.

Compounds on the reference map, across all species:
NADPH; NADP+; Acetyl-CoA; L-Glutamate; Glycine; Glutathione; Ascorbate; L-Ornithine; L-Cysteine; Glutathione disulfide; Putrescine; L-Amino acid; Spermidine; gamma-L-Glutamyl-L-cysteine; Spermine; RX; Cys-Gly; Cadaverine; 5-Oxoproline; Trypanothione; R-S-Glutathione; Trypanothione disulfide; Bis-gamma-glutamylcystine; (5-L-Glutamyl)-L-amino acid; Dehydroascorbate; S-Substituted L-cysteine; S-Substituted N-acetyl-L-cysteine; R-S-Cysteinylglycine; Glutathionylspermidine; Glutathionylspermine; Bis(glutathionyl)spermine; Bis(glutathionyl)spermine disulfide; Aminopropylcadaverine; Glutathionylaminopropylcadaverine; Homotrypanothione; Homotrypanothione disulfide; Tryparedoxin; Tryparedoxin disulfide

Related pathways:
* Arginine biosynthesis; Alanine, aspartate and glutamate metabolism; Cysteine and methionine metabolism; Taurine and hypotaurine metabolism; Cyanoamino acid metabolism
